Lipid metabolism > glycerolipid biosynthesis > phosphatidylethanolamine > mitochondrial phosphatidylserine decarboxylation pathway > membrane juxtaposition-dependent route > MICOS complex > component Mic60
Lolium perenne, MapMan bin assignment (PLAZA 5.0)

Identifier: 5.2.4.3.2.1.1
Parent bin: Lipid metabolism > glycerolipid biosynthesis > phosphatidylethanolamine > mitochondrial phosphatidylserine decarboxylation pathway > membrane juxtaposition-dependent route > MICOS complex

Genes assigned to this bin (1):
- V3.Lp_chr2_0G22392
